A KEGG organism pathway
Organism: Typha angustifolia (narrow-leaf cattail) (Eukaryotes > Plants > Monocots > Cattail family)
Genes are placed on KEGG's reference pathway by orthology. The organism may not use every step.
Only part of this genome's gene assignments is listed here.

## Interactions and regulation (reference wiring, genes placed by orthology)
  Key: -> activation, -| inhibition, => induced expression, =| repressed expression, --- binding, -+- dissociation, ..> indirect effect, -/- lost interaction, ... state change.
  140760947 [CHMP5] --- 140768314 [VPS4]

## Genes
  140768212: phosphatidylinositol 4-phosphate 5-kinase 10-like isoform X1 [K00889; EC 2.7.1.68]
  140775048: phosphatidylinositol 4-phosphate 5-kinase 1-like [K00889; EC 2.7.1.68]
  140770593: phospholipase D delta [K01115; EC 3.1.4.4]
  140758693: stromal 70 kDa heat shock-related protein, chloroplastic [K03283]
  140761062: heat shock cognate 70 kDa protein [K03283]
  140762573: stromal 70 kDa heat shock-related protein, chloroplastic-like [K03283]
  140765717: heat shock cognate 70 kDa protein 2-like [K03283]
  140766200: heat shock cognate 70 kDa protein 2-like [K03283]
  140768256: stromal 70 kDa heat shock-related protein, chloroplastic-like [K03283]
  140775572: heat shock cognate 70 kDa protein 2 [K03283]
  140776244: heat shock cognate 70 kDa protein-like [K03283]
  140776611: heat shock cognate 70 kDa protein 2-like [K03283]
  140779126: stromal 70 kDa heat shock-related protein, chloroplastic [K03283]
  140779208: heat shock cognate 70 kDa protein 2-like [K03283]
  140779301: heat shock 70 kDa protein-like [K03283]
  140767153: actin related protein 2/3 complex, subunit 5 [K05754]
  140771969: actin related protein 2/3 complex, subunit 4 [K05755]
  140772238: actin related protein 2/3 complex, subunit 3 [K05756]
  140770111: actin related protein 2/3 complex, subunit 1A/1B [K05757]
  140761949: actin-related protein 2/3 complex subunit 2B isoform X1 [K05758]
  140774892: actin-related protein 2/3 complex subunit 2A isoform X1 [K05758]
  140759877: ras-related protein RHN1-like isoform X1 [K07887]
  140769849: ras-related protein RHN1 [K07887]
  140768098: ras-related protein Rab7-like [K07897; EC 3.6.5.2]
  140767042: ras-related protein RABA1f [K07904]
  140776666: ADP-ribosylation factor [K07937]
  140775374: F-actin-capping protein subunit alpha [K10364]
  140779664: F-actin-capping protein subunit beta [K10365]
  140763796: AP-2 complex subunit mu-1 [K11826]
  140762913: AP-2 complex subunit sigma-1 [K11827]
  140771229: protein ELC-like [K12183]
  140762948: ESCRT-I complex subunit VPS28 [K12184]
  140774537: vacuolar protein-sorting-associated protein 37 homolog 1-like [K12185]
  140768804: ESCRT-II complex subunit VPS22 [K12188]
  140761596: ESCRT-II complex subunit VPS25 [K12189]
  140761631: ESCRT-II complex subunit VPS36 [K12190]
  140767767: charged multivesicular body protein 2B [K12192]
  140758501: charged multivesicular body protein 6 [K12195]
  140768314: protein SUPPRESSOR OF K(+) TRANSPORT GROWTH DEFECT 1 [K12196]
  140760947: charged multivesicular body protein 5 [K12198]
  140762732: vacuolar-sorting protein BRO1 [K12200]
  140765186: vacuolar protein sorting-associated protein 45 [K12479]
  140760504: EH domain-containing protein 1 [K12483]
  140775921: probable ADP-ribosylation factor GTPase-activating protein AGD11 [K12486]
  140779532: ADP-ribosylation factor GTPase-activating protein AGD12-like [K12486]
  140775910: ADP-ribosylation factor GTPase-activating protein 1 [K12492]
  140766180: charged multivesicular body protein 7 [K15053]
  140765694: actin-related protein 2 [K17260]
  140768021: WASH complex subunit 3 [K18463]
  140780247: WASH complex subunit 5 [K18464]
  140769618: WASH complex subunit 4 [K18465]
  140758768: vacuolar protein sorting-associated protein 35 [K18468]
  140761080: spartin [K19366]
  140763424: maspardin [K19367]

This pathway is Endocytosis - Typha angustifolia (narrow-leaf cattail).
KEGG pathway tang04144
Class: Cellular Processes > Transport and catabolism

Endocytosis is a mechanism for cells to remove ligands, nutrients, and plasma membrane (PM) proteins, and lipids from the cell surface, bringing them into the cell interior. Transmembrane proteins entering through clathrin-dependent endocytosis (CDE) have sequences in their cytoplasmic domains that bind to the APs (adaptor-related protein complexes) and enable their rapid removal from the PM. In addition to APs and clathrin, there are numerous accessory proteins including dynamin. Depending on the various proteins that enter the endosome membrane, these cargoes are sorted to distinct destinations. Some cargoes, such as nutrient receptors, are recycled back to the PM. Ubiquitylated membrane proteins, such as activated growth-factor receptors, are sorted into intraluminal vesicles and eventually end up in the lysosome lumen via multivesicular endosomes (MVEs). There are distinct mechanisms of clathrin-independent endocytosis (CIE) depending upon the cargo and the cell type.
